Pathway: Ribosome biogenesis in eukaryotes - Thermococcus camini
KEGG pathway tcq03008
Organism: Thermococcus camini (Prokaryotes > Archaea > Methanobacteriota > Thermococcus)
Projected from a reference pathway through KEGG orthologs, so not all of it need apply to this organism.
Class: Genetic Information Processing > Translation

Ribosomes are the cellular factories responsible for making proteins. In eukaryotes, ribosome biogenesis involves the production and correct assembly of four rRNAs and about 80 ribosomal proteins. It requires hundreds of factors not present in the mature particle. In the absence of these proteins, ribosome biogenesis is stalled and cell growth is terminated even under optimal growth conditions. The primary pre-rRNA transcript is assembled into the 90S pre-ribosome, which contains both 40S and 60S assembly factors. Within this complex, the pre-rRNA is cleaved. pre-60S ribosomes are subjected to several sequential processing steps in the nucleoplasm involving numerous assembly intermediates before it is exported to the cytoplasm and matured into the 60S ribosomal subunit. The pre-40S ribosome is matured to the small ribosomal subunit in the cytoplasm by cleavage.

## Genes
  TIRI35C_0825: putative Brix domain-containing ribosomal biogenesis protein [K14561]
  TIRI35C_1776: conserved protein of unknown function [K14564]
  nop (TIRI35C_0598): Ribosome biogenesis protein Nop10 [K11130]
  nep (TIRI35C_0797): Ribosomal RNA small subunit methyltransferase Nep1 [K14568; EC 2.1.1.260]
  TIRI35C_0434: Ribonuclease P protein component 1 (fragment) [K03538; EC 3.1.26.5]
  rnp (TIRI35C_0129): Ribonuclease P protein component 2 [K03537; EC 3.1.26.5]
  rnp (TIRI35C_0517): Ribonuclease P protein component 3 [K03539; EC 3.1.26.5]
  TIRI35C_0719: conserved protein of unknown function [K06943]
  TIRI35C_0552: Nonsense-mediated mRNA decay protein [K07562]
  eif (TIRI35C_1574): Translation initiation factor 6 [K03264]
  TIRI35C_0372: Ribosome maturation protein SDO1 homolog [K14574]
  TIRI35C_0939: putative adenylate kinase [K18532; EC 2.7.4.3]
  rio (TIRI35C_1182): RIO-type serine/threonine-protein kinase Rio1 [K07178; EC 2.7.11.1]
  TIRI35C_1851: Serine/threonine protein kinase [K07179; EC 2.7.11.1]
